MapMan bin: Solute transport > carrier-mediated transport > TOC superfamily > transport protein (NiCoT)
Species: Malus domestica
Database: MapMan bin assignment (PLAZA 5.0)
Identifier: 24.2.6.3
Parent bin: Solute transport > carrier-mediated transport > TOC superfamily

Genes assigned to this bin (2):
- MD05G1122200
- MD10G1124900
